FAD biosynthesis in Methylocapsa palsarum

Class: Cofactor biosynthesis. Proteins placed by automatic annotation (unreviewed entries).

Sub-pathway: FAD from FMN
Step 1 of 1: FAD synthase (EC 2.7.7.2); riboflavin kinase (EC 2.7.1.26). Genes: SAMN05444581_1053 (A0A1I3Y4W9)
  FMN + ATP + H(+) = FAD + diphosphate [RHEA:17237]
  riboflavin + ATP = FMN + ADP + H(+) [RHEA:14357]
